UDP-N-acetyl-alpha-D-glucosamine biosynthesis in Nocardioides panzhihuensis

Class: Nucleotide-sugar biosynthesis. Proteins placed by automatic annotation (unreviewed entries).

Sub-pathway: UDP-N-acetyl-alpha-D-glucosamine from N-acetyl-alpha-D-glucosamine 1-phosphate
Step 1 of 1: UDP-N-acetylglucosamine diphosphorylase (EC 2.7.7.23); glucosamine-1-phosphate N-acetyltransferase (EC 2.3.1.157). Genes: glmU (BJ988_003922, A0A7Z0DP99)
  N-acetyl-alpha-D-glucosamine 1-phosphate + UTP + H(+) = UDP-N-acetyl-alpha-D-glucosamine + diphosphate [RHEA:13509]
  alpha-D-glucosamine 1-phosphate + acetyl-CoA = N-acetyl-alpha-D-glucosamine 1-phosphate + CoA + H(+) [RHEA:13725]
